Pectin degradation in Actinopolyspora biskrensis

Class: Glycan metabolism. Proteins placed by automatic annotation (unreviewed entries).

Sub-pathway: 2-dehydro-3-deoxy-D-gluconate from pectin
Step 4 of 5: 5-dehydro-4-deoxy-D-glucuronate isomerase (EC 5.3.1.17). Genes: kduI (FHR84_000868, A0A852YQM8)
  5-dehydro-4-deoxy-D-glucuronate = 3-deoxy-D-glycero-2,5-hexodiulosonate [RHEA:23896]
